# External stimuli response > pathogen > effector-triggered immunity (ETI) network > TNL-mediated effector-triggered immunity

Organism: Oropetium thomaeum
Source: MapMan bin assignment (PLAZA 5.0)

External stimuli response > pathogen > effector-triggered immunity (ETI) network > TNL-mediated effector-triggered immunity > regulatory protein (ADR) (1):
Ot_Chr10_g18120

Identifier: 26.9.2.1
Parent bin: External stimuli response > pathogen > effector-triggered immunity (ETI) network
Child terms with annotated genes: External stimuli response > pathogen > effector-triggered immunity (ETI) network > TNL-mediated effector-triggered immunity > regulatory protein (ADR) (1)
